# Starch and sucrose metabolism - Skermanella rosea
KEGG pathway sroe00500
Organism: Skermanella rosea (Prokaryotes > Bacteria > Alphaproteobacteria > Skermanella)
Genes are placed on KEGG's reference pathway by orthology. The organism may not use every step.
Class: Metabolism > Carbohydrate metabolism

## Trehalose biosynthesis, D-glucose-1P => trehalose (module M00565, complete in this genome)
Step 1: D-Glucose 1-phosphate => ADP-glucose. ATP + D-Glucose 1-phosphate <=> Diphosphate + ADP-glucose (R00948, EC 2.7.7.27). Catalysed by glucose-1-phosphate adenylyltransferase: glgC (JL101_026670), glgC (JL101_020230).
Step 2: ADP-glucose => Amylose. ADP-glucose + Amylose <=> ADP + Amylose (R02421, EC 2.4.1.21). Catalysed by starch synthase: glgA (JL101_026665).
Step 3: Amylose <=> Starch (R02110, EC 2.4.1.18). Catalysed by 1,4-alpha-glucan branching enzyme: glgB (JL101_013940), JL101_020755.
Step 4: Starch => Maltodextrin. Starch + n H2O <=> (n+1) Maltodextrin (R11261, EC 3.2.1.68). Catalysed by isoamylase: glgX (JL101_013900), glgX (JL101_014285).
Step 5: Maltodextrin <=> 1-alpha-D-[(1->4)-alpha-D-Glucosyl](n-1)-alpha-D-glucopyranoside (R01824, EC 5.4.99.15). Catalysed by (1->4)-alpha-D-glucan 1-alpha-D-glucosylmutase: treY (JL101_006830).
Step 6: 1-alpha-D-[(1->4)-alpha-D-Glucosyl](n-1)-alpha-D-glucopyranoside => alpha,alpha-Trehalose. 1-alpha-D-[(1->4)-alpha-D-Glucosyl](n-1)-alpha-D-glucopyranoside + H2O <=> alpha,alpha-Trehalose + Maltodextrin (R11256, EC 3.2.1.141). Catalysed by maltooligosyltrehalose trehalohydrolase: treZ (JL101_030615), treZ (JL101_013910).

## Glycogen degradation, glycogen => glucose-6P (module M00855, partly present)
Step 1: Starch => D-Glucose 1-phosphate. Starch + Orthophosphate <=> Amylose + D-Glucose 1-phosphate (R02111, EC 2.4.1.1). Catalysed by glycogen phosphorylase: glgP (JL101_027505), JL101_009540, glgP (JL101_013025); 4-alpha-glucanotransferase: malQ (JL101_006835), malQ (JL101_013915).
Step 2: D-Glucose 1-phosphate <=> D-Glucose 6-phosphate (R08639, EC 5.4.2.2). Catalysed by phosphoglucomutase: JL101_020235.

## Further reactions
* D-Glucose 1-phosphate => UDP-glucose. UTP + D-Glucose 1-phosphate <=> Diphosphate + UDP-glucose (R00289, EC 2.7.7.9). Catalysed by UTP--glucose-1-phosphate uridylyltransferase: galU (JL101_018565).
* D-Glucose => D-Glucose 6-phosphate. ATP + D-Glucose <=> ADP + D-Glucose 6-phosphate (R00299, EC 2.7.1.2). Catalysed by glucokinase: JL101_021335.
* D-Glucose 6-phosphate <=> D-Fructose 6-phosphate (R00771, EC 5.3.1.9). Catalysed by glucose-6-phosphate isomerase: pgi (JL101_005685).
* UDP-glucose + D-Glucose 6-phosphate => alpha,alpha'-Trehalose 6-phosphate. UDP-glucose + alpha-D-Glucose 6-phosphate <=> UDP + alpha,alpha'-Trehalose 6-phosphate (R02737, EC 2.4.1.15). Catalysed by trehalose 6-phosphate synthase: otsA (JL101_021330).
* alpha,alpha'-Trehalose 6-phosphate => alpha,alpha-Trehalose. alpha,alpha'-Trehalose 6-phosphate + H2O <=> alpha,alpha-Trehalose + Orthophosphate (R02778, EC 3.1.3.12). Catalysed by trehalose 6-phosphate phosphatase: otsB (JL101_021320).
* alpha-Maltose 1-phosphate => Amylose. alpha-Maltose 1-phosphate + Amylose(n) <=> Orthophosphate + Amylose(n+2) (R09994, EC 2.4.99.16). Catalysed by starch synthase (maltosyl-transferring): JL101_008005.
* Cellobiose => D-Glucose. Cellobiose + H2O <=> 2 D-Glucose (R00306, EC 3.2.1.21). Catalysed by beta-glucosidase: JL101_034125, JL101_015000.
* Cellulose => Cellodextrin. Cellulose + H2O <=> Cellulose + Cellodextrin (R11307, EC 3.2.1.4). Catalysed by endoglucanase: JL101_019905.
* Cellodextrin => Cellobiose + D-Glucose. Cellodextrin + (n-2) H2O <=> (n-2) D-Glucose + Cellobiose (R02887, EC 3.2.1.21). Catalysed by beta-glucosidase: JL101_034125, JL101_015000.
* Cellodextrin <=> Cellobiose (R11308, EC 3.2.1.4). Catalysed by endoglucanase: JL101_019905.
* Starch <=> Dextrin + Maltose (R02112, EC 3.2.1.1). Catalysed by maltose alpha-D-glucosyltransferase / alpha-amylase: treS (JL101_013945).
* Maltose => D-Glucose. Maltose + H2O <=> 2 D-Glucose (R00028, EC 3.2.1.20). Catalysed by alpha-glucosidase: JL101_034465, JL101_005515, JL101_018145, JL101_018455.
* Maltose <=> alpha,alpha-Trehalose (R01557, EC 5.4.99.16). Catalysed by maltose alpha-D-glucosyltransferase / alpha-amylase: treS.
* Maltose => D-Glucose + Amylose. Amylose + n D-Glucose <=> n Maltose (R05196, EC 2.4.1.25). Catalysed by 4-alpha-glucanotransferase: malQ.
* Maltodextrin => Maltose. Maltodextrin + H2O <=> Maltose (R11262, EC 3.2.1.1). Catalysed by maltose alpha-D-glucosyltransferase / alpha-amylase: treS.
* Sucrose => D-Glucose + D-Fructose. Sucrose + H2O <=> D-Fructose + D-Glucose (R00801, EC 3.2.1.20). Catalysed by alpha-glucosidase: JL101_034465, JL101_005515, JL101_018145, JL101_018455.
* D-Fructose => D-Fructose 6-phosphate. ATP + D-Fructose <=> ADP + D-Fructose 6-phosphate (R00760, EC 2.7.1.4). Catalysed by fructokinase: JL101_028925, JL101_009060, JL101_011460.
* UDP-glucose => Cellulose. UDP-glucose + Cellulose <=> UDP + Cellulose (R02889, EC 2.4.1.12). Catalysed by cellulose synthase (UDP-forming): bcsA (JL101_000815).
* beta-D-Glucoside => D-Glucose. beta-D-Glucoside + H2O <=> D-Glucose + ROH (R03527, EC 3.2.1.21). Catalysed by beta-glucosidase: JL101_034125, JL101_015000.

## Compounds on the reference map, across all species
UDP-glucose; D-Glucose; D-Fructose 6-phosphate; Sucrose; D-Glucose 6-phosphate; D-Fructose; D-Glucose 1-phosphate; Cellobiose; Maltose; Isomaltose; Starch; Dextran; GDP-glucose; ADP-glucose; CDP-glucose; beta-D-Glucose 1-phosphate; alpha,alpha'-Trehalose 6-phosphate; Amylose; Dextrin; Cellulose; beta-D-Glucoside; 1,3-beta-D-Glucan; Cyclomaltodextrin; alpha,alpha-Trehalose; alpha-D-Glucose 1,6-bisphosphate; Levanbiose; Cellodextrin; Maltodextrin; Sucrose 6'-phosphate; Maltose 6'-phosphate; (2,1-beta-D-Fructosyl)n; 6-Phospho-beta-D-glucosyl-(1,4)-D-glucose; 3-Ketosucrose; Levan; 1-alpha-D-[(1->4)-alpha-D-Glucosyl](n-1)-alpha-D-glucopyranoside; Sucrose 6-phosphate; alpha-Maltose 1-phosphate

## Modules complete in this genome
* Trehalose biosynthesis, D-glucose-1P => trehalose (M00565)
* Glycogen biosynthesis, glucose-1P => glycogen/starch (M00854)

## Related pathways
* Glycolysis / Gluconeogenesis; Amino sugar and nucleotide sugar metabolism
